Pathway: Citrate cycle (TCA cycle) - Candidatus Nitrosotenuis cloacae
KEGG pathway tah00020
Organism: Candidatus Nitrosotenuis cloacae (Prokaryotes > Archaea > Nitrososphaerota > Nitrosotenuis)
Projected from a reference pathway through KEGG orthologs, so not all of it need apply to this organism.
Class: Metabolism > Carbohydrate metabolism

The citrate cycle (TCA cycle, Krebs cycle) is an important aerobic pathway for the final steps of the oxidation of carbohydrates and fatty acids. The cycle starts with acetyl-CoA, the activated form of acetate, derived from glycolysis and pyruvate oxidation for carbohydrates and from beta oxidation of fatty acids. The two-carbon acetyl group in acetyl-CoA is transferred to the four-carbon compound of oxaloacetate to form the six-carbon compound of citrate. In a series of reactions two carbons in citrate are oxidized to CO2 and the reaction pathway supplies NADH for use in the oxidative phosphorylation and other metabolic processes. The pathway also supplies important precursor metabolites including 2-oxoglutarate. At the end of the cycle the remaining four-carbon part is transformed back to oxaloacetate. According to the genome sequence data, many organisms seem to lack genes for the full cycle, but contain genes for specific segments.

Citrate cycle, first carbon oxidation, oxaloacetate => 2-oxoglutarate (module M00010, complete in this genome):
1) Oxaloacetate + Acetyl-CoA <=> Citrate. Citrate + CoA <=> Acetyl-CoA + H2O + Oxaloacetate (R00351, EC 2.3.3.1, 2.3.3.5). Catalysed by citrate synthase: SU86_000635.
2) Citrate <=> Isocitrate. Citrate <=> cis-Aconitate + H2O (R01325, EC 4.2.1.3). Catalysed by aconitate hydratase: SU86_008435. Then: Isocitrate <=> cis-Aconitate + H2O (R01900, EC 4.2.1.3). Catalysed by aconitate hydratase: SU86_008435. Alternatively: Citrate <=> Isocitrate (R01324, EC 4.2.1.3). Catalysed by aconitate hydratase: SU86_008435.
3) Isocitrate <=> 2-Oxoglutarate. Isocitrate + NAD+ <=> 2-Oxoglutarate + CO2 + NADH + H+ (R00709, EC 1.1.1.41). Catalysed by isocitrate dehydrogenase (NAD+): SU86_008825.

Citrate cycle (TCA cycle, Krebs cycle) (module M00009, partly present):
1) Acetyl-CoA + Oxaloacetate <=> Citrate. Reaction R00351 (SU86_000635), as in step 1 of module M00010.
2) Citrate <=> Isocitrate. Reaction R01325 (SU86_008435), as in step 2 of module M00010. Then: Reaction R01900 (SU86_008435), as in step 2 of module M00010. Alternatively: Reaction R01324 (SU86_008435), as in step 2 of module M00010.
3) Isocitrate <=> 2-Oxoglutarate. Reaction R00709 (SU86_008825), as in step 3 of module M00010.
4) 2-Oxoglutarate + Enzyme N6-(lipoyl)lysine => [Dihydrolipoyllysine-residue succinyltransferase] S-succinyldihydrolipoyllysine. Reaction R00621 then R03316 or R01700. No gene is listed for this step.
5) [Dihydrolipoyllysine-residue succinyltransferase] S-succinyldihydrolipoyllysine <=> Succinyl-CoA + Enzyme N6-(dihydrolipoyl)lysine. Reaction R02570. No gene is listed for this step.
6) Enzyme N6-(dihydrolipoyl)lysine <=> Enzyme N6-(lipoyl)lysine. Reaction R07618. No gene is listed for this step.
* Alternative to steps 4-5: 2-Oxoglutarate <=> Succinyl-CoA. 2 Reduced ferredoxin + Succinyl-CoA + CO2 + 2 H+ <=> 2 Oxidized ferredoxin + 2-Oxoglutarate + CoA (R01197, EC 1.2.7.11, 1.2.7.3). Catalysed by 2-oxoglutarate/2-oxoacid ferredoxin oxidoreductase subunit alpha: SU86_003975; 2-oxoglutarate/2-oxoacid ferredoxin oxidoreductase subunit beta: SU86_003970.
7) Succinyl-CoA <=> Succinate. ATP + Succinate + CoA <=> ADP + Orthophosphate + Succinyl-CoA (R00405, EC 6.2.1.5). Catalysed by succinyl-CoA synthetase alpha subunit: SU86_000380; succinyl-CoA synthetase beta subunit: SU86_000385.
8) Succinate <=> Fumarate. Quinone + Succinate <=> Hydroquinone + Fumarate (R02164, EC 1.3.5.1). Catalysed by succinate dehydrogenase flavoprotein subunit: SU86_007960; succinate dehydrogenase iron-sulfur subunit: SU86_007975; succinate dehydrogenase cytochrome b subunit: SU86_007965; succinate dehydrogenase membrane anchor subunit: SU86_007970.
9) Fumarate <=> (S)-Malate. Reaction R01082. No gene is listed for this step.
10) (S)-Malate <=> Oxaloacetate. (S)-Malate + NAD+ <=> Oxaloacetate + NADH + H+ (R00342, EC 1.1.1.37). Catalysed by malate dehydrogenase: SU86_004260, SU86_004985.

Further reactions:
* Pyruvate <=> Acetyl-CoA. 2 Reduced ferredoxin + Acetyl-CoA + CO2 + 2 H+ <=> 2 Oxidized ferredoxin + Pyruvate + CoA (R01196, EC 1.2.7.11). Catalysed by 2-oxoglutarate/2-oxoacid ferredoxin oxidoreductase subunit alpha: SU86_003975; 2-oxoglutarate/2-oxoacid ferredoxin oxidoreductase subunit beta: SU86_003970.
* Oxaloacetate => Phosphoenolpyruvate. ATP + Oxaloacetate <=> ADP + Phosphoenolpyruvate + CO2 (R00341, EC 4.1.1.49). Catalysed by phosphoenolpyruvate carboxykinase (ATP): SU86_004085.

Compounds on the reference map, across all species:
Pyruvate; Acetyl-CoA; 2-Oxoglutarate; Oxaloacetate; Succinate; Thiamin diphosphate; Phosphoenolpyruvate; Succinyl-CoA; Fumarate; (S)-Malate; Citrate; Isocitrate; cis-Aconitate; 2-(alpha-Hydroxyethyl)thiamine diphosphate; Oxalosuccinate; 3-Carboxy-1-hydroxypropyl-ThPP; Enzyme N6-(lipoyl)lysine; Enzyme N6-(dihydrolipoyl)lysine; [Dihydrolipoyllysine-residue succinyltransferase] S-succinyldihydrolipoyllysine; [Dihydrolipoyllysine-residue acetyltransferase] S-acetyldihydrolipoyllysine

Modules complete in this genome:
* Citrate cycle, first carbon oxidation, oxaloacetate => 2-oxoglutarate (M00010)
* Gluconeogenesis, oxaloacetate => fructose-6P (M00003)

Related pathways:
* Glycolysis / Gluconeogenesis; Fatty acid biosynthesis; Fatty acid degradation; Oxidative phosphorylation; Arginine biosynthesis; Alanine, aspartate and glutamate metabolism; Valine, leucine and isoleucine degradation; Tyrosine metabolism; D-Amino acid metabolism; Glyoxylate and dicarboxylate metabolism
